Organism: Escherichia coli 55989. Proteins placed by automatic annotation (unreviewed entries).

Sub-pathway: hydrogen sulfide from sulfite (NADPH route)
Step 1 of 1: assimilatory sulfite reductase (NADPH) (EC 1.8.1.2). Genes: cysJ (EC55989_3038, B7LEI3)
  hydrogen sulfide + 3 NADP(+) + 3 H2O = sulfite + 3 NADPH + 4 H(+) [RHEA:13801]

Pathway: hydrogen sulfide biosynthesis (sulfur metabolism) in Escherichia coli 55989.
